# Lysine degradation - Methanoregula sp. SKADARSKE-2
KEGG pathway mesk00310
Organism: Methanoregula sp. SKADARSKE-2 (Prokaryotes > Archaea > Methanobacteriota > Methanoregula)
Genes are placed on KEGG's reference pathway by orthology. The organism may not use every step.
Only part of this genome's gene assignments is listed here.
Class: Metabolism > Amino acid metabolism

Reactions:
* Acetoacetyl-CoA => Acetyl-CoA. 2 Acetyl-CoA <=> CoA + Acetoacetyl-CoA (R00238, EC 2.3.1.9). Catalysed by acetyl-CoA C-acetyltransferase: METHP_00741.
